Thiamine diphosphate biosynthesis in Gluconobacter aidae

Class: Cofactor biosynthesis. Proteins placed by automatic annotation (unreviewed entries).

Sub-pathway: thiamine phosphate from 4-amino-2-methyl-5-diphosphomethylpyrimidine and 4-methyl-5-(2-phosphoethyl)-thiazole
Step 1 of 1: thiamine phosphate synthase (EC 2.5.1.3). Genes: GFJ39_13090 (A0A7X1SS26)
  4-methyl-5-(2-phosphooxyethyl)-thiazole + 4-amino-2-methyl-5-(diphosphooxymethyl)pyrimidine + H(+) = thiamine phosphate + diphosphate [RHEA:22328]
  2-[(2R,5Z)-2-carboxy-4-methylthiazol-5(2H)-ylidene]ethyl phosphate + 4-amino-2-methyl-5-(diphosphooxymethyl)pyrimidine + 2 H(+) = thiamine phosphate + CO2 + diphosphate [RHEA:47844]
  2-(2-carboxy-4-methylthiazol-5-yl)ethyl phosphate + 4-amino-2-methyl-5-(diphosphooxymethyl)pyrimidine + 2 H(+) = thiamine phosphate + CO2 + diphosphate [RHEA:47848]

Sub-pathway: thiamine diphosphate from thiamine phosphate
Step 1 of 1: thiamine-phosphate kinase (EC 2.7.4.16). Genes: thiL (GFJ39_09155, A0A7X1VNI6)
  thiamine phosphate + ATP = thiamine diphosphate + ADP [RHEA:15913]

Not placed at a step:
Member: phosphomethylpyrimidine synthase (EC 4.1.99.17). Genes: thiC (GFJ39_13110, A0A7X1SSK0)
  5-amino-1-(5-phospho-beta-D-ribosyl)imidazole + S-adenosyl-L-methionine = 4-amino-2-methyl-5-(phosphooxymethyl)pyrimidine + CO + 5'-deoxyadenosine + formate + L-methionine + 3 H(+) [RHEA:24840]
Member: thiazole synthase (EC 2.8.1.10). Genes: thiG (GFJ39_13095, A0A7X1SRX8)
  [ThiS sulfur-carrier protein]-C-terminal-Gly-aminoethanethioate + 2-iminoacetate + 1-deoxy-D-xylulose 5-phosphate = [ThiS sulfur-carrier protein]-C-terminal Gly-Gly + 2-[(2R,5Z)-2-carboxy-4-methylthiazol-5(2H)-ylidene]ethyl phosphate + 2 H2O + H(+) [RHEA:26297]
Other members. Genes: GFJ39_13080 (A0A7X1SRX9)
